One subsystem of EMBL GEMs Oceanobacillus iheyensis HTE831, a genome-scale metabolic model of Oceanobacillus iheyensis HTE831: 9 reactions and 7 genes.
The model file names no subsystems; reactions are grouped by the subsystem or pathway that their identifiers have in BiGG, VMH, KEGG or MetaCyc, so a group may be only a fragment of its pathway.

- ATP + Deoxycytidine → ADP + DCMP + H+ in the cytosol. Deoxycytidine kinase (EC 2.7.1.145, 2.7.1.213, 2.7.1.74), encoded by WP_011064417.1.
- ATP + Deoxyinosine → ADP + DIMP in the cytosol. Deoxyinosine kinase, encoded by WP_011064418.1.
- GTP + NAD+ → GDP + H+ + NADP+ in the cytosol. NAD kinase  GTP (EC 2.7.1.23), encoded by WP_011065620.1.
- DATP + NAD+ → DADP + H+ + NADP+ in the cytosol. NAD kinase  dATP (EC 2.7.1.23), encoded by WP_011065620.1.
- DGTP + NAD+ → DGDP + H+ + NADP+ in the cytosol. NAD kinase  dGTP (EC 2.7.1.23), encoded by WP_011065620.1.
- DCTP + NAD+ → DCDP + H+ + NADP+ in the cytosol. NAD kinase  dCTP (EC 2.7.1.23), encoded by WP_011065620.1.
- DTTP + NAD+ → DTDP + H+ + NADP+ in the cytosol. NAD kinase  dTTP (EC 2.7.1.23), encoded by WP_011065620.1.
- ATP + N2-Formyl-N1-(5-phospho-D-ribosyl)glycinamide + L-Glutamine + H2O → ADP + 2-(Formamido)-N1-(5-phospho-D-ribosyl)acetamidine + L-Glutamate + 2 H+ + Phosphate in the cytosol. Phosphoribosylformylglycinamidine synthase (EC 6.3.5.3), encoded by WP_011065151.1 and WP_011065152.1 and WP_011065153.1.
- ATP + 2-(Formamido)-N1-(5-phospho-D-ribosyl)acetamidine → ADP + 5-amino-1-(5-phospho-D-ribosyl)imidazole + H+ + Phosphate in the cytosol. Phosphoribosylaminoimidazole synthetase (EC 6.3.3.1), encoded by WP_011065155.1.

Genes: WP_011064417.1, WP_011064418.1, WP_011065620.1, WP_011065155.1, WP_011065151.1, WP_011065152.1, WP_011065153.1

Subsystem: Nucleotides and nucleic acids